One carbon pool by folate in Anaerostipes hominis (ex Lee et al. 2021)
Subsystem of 2025494.3 (emmamglass/ProbioticsAndWomensHealth), a genome-scale metabolic model of Anaerostipes hominis (ex Lee et al. 2021). It holds 14 reactions and 16 genes.
The model file names no subsystems; reactions are grouped by the subsystem or pathway that their identifiers have in BiGG, VMH, KEGG or MetaCyc, so a group may be only a fragment of its pathway.
Identifiers like rum:CK1_06990 are KEGG genes, often of other species, which seem to stand in for this genome's matching genes.

- 5-Formyltetrahydrofolate + ATP → ADP + Phosphate + 5-10-Methenyltetrahydrofolate in the cytosol. 5-Formyltetrahydrofolate Cyclo-Ligase (EC 6.3.3.2), encoded by rum:CK1_06990 or arf:AR1Y2_3520.
- Tetrahydrofolate + N-Formyl-GAR + 2 H+ ⇌ 5-10-Methenyltetrahydrofolate + GAR + H2O in the cytosol. N2-Formyl-N1-(5-phospho-D-ribosyl)glycinamide formyltransferase (EC 2.1.2.2), encoded by acac:EYQ97_05040 or ebv:F0358_16195.
- H+ + 10-Formyltetrahydrofolate ⇌ H2O + 5-10-Methenyltetrahydrofolate in the cytosol. Methenyltetrahydrofolate Cyclohydrolase (EC 3.5.4.9), encoded by acac:EYQ97_10945.
- NADPH + 5-10-Methenyltetrahydrofolate ⇌ NADP + 5-10-Methylenetetrahydrofolate in the cytosol. Methylenetetrahydrofolate Dehydrogenase (Nadp+) (EC 1.5.1.5), encoded by acac:EYQ97_10945.
- NADH + H+ + 5-10-Methylenetetrahydrofolate ⇌ 5-Methyltetrahydrofolate + NAD in the cytosol. 5-Methyltetrahydrofolate:Nad+ Oxidoreductase (EC 1.5.1.20), encoded by acac:EYQ97_14495 or gpa:GPA_07170 or bbar:RHAL1_02630.
- NADPH + H+ + 5-10-Methylenetetrahydrofolate ⇌ NADP + 5-Methyltetrahydrofolate in the cytosol. 5,10-methylenetetrahydrofolate reductase (FADH)-(NADP) (EC 1.5.1.20), encoded by acac:EYQ97_14495 or gpa:GPA_07170 or bbar:RHAL1_02630.
- L-Methionyl-tRNA + 10-Formyltetrahydrofolate ⇌ N-Formylmethionyl-tRNA + H+ + Tetrahydrofolate in the cytosol. 10-Formyltetrahydrofolate:L-methionyl-tRNA N-formyltransferase (EC 2.1.2.9), encoded by thef:E1B22_08265 or acac:EYQ97_05170 or tmr:Tmar_0918 or srb:P148_SR1C001G0826 or fmr:Fuma_05598.
- ATP + Formate + Tetrahydrofolate ⇌ ADP + Phosphate + 10-Formyltetrahydrofolate in the cytosol. Formate--Tetrahydrofolate Ligase (EC 6.3.4.3), encoded by acac:EYQ97_10950.
- Folate + 2 NADPH + 2 H+ ⇌ 2 NADP + Tetrahydrofolate in the cytosol. 5,6,7,8-Tetrahydrofolate:Nadp+ Oxidoreductase (EC 1.5.1.3), encoded by dat:HRM2_08780 or acac:EYQ97_04580.
- NADP + Tetrahydrofolate ⇌ NADPH + H+ + Dihydrofolate in the cytosol. 5,6,7,8-tetrahydrofolate:NADP+ oxidoreductase (EC 1.5.1.3), encoded by dat:HRM2_08780 or acac:EYQ97_04580.
- NAD + Dihydrofolate ⇌ NADH + H+ + Folate in the cytosol. Dihydrofolate:NAD+ oxidoreductase (EC 1.5.1.3), encoded by dat:HRM2_08780 or acac:EYQ97_04580.
- 2 NAD + Tetrahydrofolate ⇌ 2 NADH + 2 H+ + Folate in the cytosol. 5,6,7,8-Tetrahydrofolate:NAD+ oxidoreductase (EC 1.5.1.3), encoded by dat:HRM2_08780 or acac:EYQ97_04580.
- NADP + Dihydrofolate ⇌ NADPH + H+ + Folate in the cytosol. Dihydrofolate:NADP+ oxidoreductase (EC 1.5.1.3), encoded by dat:HRM2_08780 or acac:EYQ97_04580.
- NADH + H+ + Dihydrofolate ⇌ NAD + Tetrahydrofolate in the cytosol. 5,6,7,8-Tetrahydrofolate:NAD+ oxidoreductase (EC 1.5.1.3), encoded by dat:HRM2_08780 or acac:EYQ97_04580.